Gut microbiome atlas model msp_0444: Glycine, serine and threonine metabolism
Organism: unclassified Ruminococcaceae (metagenomic species pangenome msp_0444)
14 reactions.
The model file names no subsystems; reactions are grouped by the subsystem or pathway that their identifiers have in BiGG, VMH, KEGG or MetaCyc, so a group may be only a fragment of its pathway.

1. Glycine:2-oxoglutarate aminotransferase (rxn00275), EC 2.6.1.4
   2-Oxoglutarate + Glycine <-> L-Glutamate + Glyoxalate  (cytosol)

2. 3-Phosphoserine:2-oxoglutarate aminotransferase (rxn02914), EC 2.6.1.52
   2-Oxoglutarate + phosphoserine <-> L-Glutamate + 3-Phosphonooxypyruvate  (cytosol)

3. 3-Phospho-D-glycerate:NAD+ 2-oxidoreductase (rxn01101), EC 1.1.1.95
   NADH + H+ + 3-Phosphonooxypyruvate -> NAD + 3-Phosphoglycerate  (cytosol)

4. ATP:L-aspartate 4-phosphotransferase (rxn00337), EC 2.7.2.4
   ATP + L-Aspartate + H+ <-> ADP + 4-Phospho-L-aspartate  (cytosol)

5. L-Aspartate-4-semialdehyde:NADP+ oxidoreductase (phosphorylating) (rxn01643), EC 1.2.1.11
   NADP + Phosphate + L-Aspartate4-semialdehyde <-> NADPH + 4-Phospho-L-aspartate  (cytosol)

6. L-O-Phosphoserine phosphohydrolase (rxn00420), EC 3.1.3.3
   H2O + phosphoserine -> Phosphate + L-Serine + H+  (cytosol)

7. L-serine ammonia-lyase (rxn00165), EC 4.2.1.13, 4.3.1.15, 4.3.1.17, 4.3.1.19
   L-Serine -> NH3 + Pyruvate  (cytosol)

8. 5,10-Methylenetetrahydrofolate:glycine hydroxymethyltransferase (rxn00692), EC 2.1.2.1
   H2O + Glycine + 5-10-Methylenetetrahydrofolate <-> L-Serine + Tetrahydrofolate  (cytosol)

9. L-Serine hydro-lyase (adding indoleglycerol-phosphate) (rxn01964), EC 4.2.1.20
   L-Serine + Indoleglycerol phosphate -> H2O + L-Tryptophan + Glyceraldehyde3-phosphate  (cytosol)

10. L-Cystathionine Lysteine-lyase (deaminating) (rxn00742), EC 4.4.1.1
   H2O + Cystathionine <-> NH3 + L-Cysteine + 2-Oxobutyrate  (cytosol)

11. ATP:L-homoserine O-phosphotransferase (rxn01300), EC 2.7.1.39
   ATP + L-Homoserine -> ADP + O-Phospho-L-homoserine  (cytosol)

12. O-Phospho-L-homoserine phospho-lyase (adding water) (rxn01069), EC 4.2.3.1, 4.2.99.2
   H2O + O-Phospho-L-homoserine -> Phosphate + H+ + L-Threonine  (cytosol)

13. L-threonine ammonia-lyase (rxn00737), EC 4.3.1.19
   L-Threonine -> NH3 + 2-Oxobutyrate  (cytosol)

14. glycine:lipoylprotein oxidoreductase (decarboxylating and (rxn06377), EC 1.4.4.2
   Glycine + H+ + Lipoylprotein -> CO2 + S-Aminomethyldihydrolipoylprotein  (cytosol)